# A6J8I2
Organism: Rattus norvegicus (translated from human by orthology)
Evidence: text mining, prediction, high-throughput screens or automatic expansion of pathway diagrams; not curated as such by hand
Identifier: A6J8I2

Text-mined or predicted regulation:
Transcription factors without a cited paper, each regulates transcription of A6J8I2: A0A8I5ZMQ8, Fos, Gata2 [PAZAR, DoRothEA confidence D]